Protein homeostasis > ubiquitin-proteasome system > 26S proteasome > 20S core particle > alpha-type components > component alpha type-4
Hordeum vulgare, MapMan bin assignment (PLAZA 5.0)

Identifier: 19.2.5.1.1.4
Parent bin: Protein homeostasis > ubiquitin-proteasome system > 26S proteasome > 20S core particle > alpha-type components

Genes assigned to this bin (6):
- Horvu_MOREX_1H01G102500
- Horvu_MOREX_2H01G362300
- Horvu_MOREX_4H01G246500
- Horvu_MOREX_5H01G492700
- Horvu_MOREX_6H01G306600
- Horvu_MOREX_7H01G348100
